Protein glycosylation in Algoriphagus chordae

Class: Protein modification. Proteins placed by automatic annotation (unreviewed entries).

Other members. Genes: LV85_02377 (A0A2W7QS87)
